# Nicotinate and nicotinamide metabolism - Paraburkholderia sp. SOS3
KEGG pathway para00760
Organism: Paraburkholderia sp. SOS3 (Prokaryotes > Bacteria > Betaproteobacteria > Paraburkholderia)
Projected from a reference pathway through KEGG orthologs, so not all of it need apply to this organism.
Only part of this genome's gene assignments is listed here.
Class: Metabolism > Metabolism of cofactors and vitamins

[NAD biosynthesis, aspartate => quinolinate => NAD (module M00115, complete in this genome)]
Step 1: L-Aspartate => Iminoaspartate. L-Aspartate + Oxygen <=> Iminoaspartate + Hydrogen peroxide (R00481, EC 1.4.3.16). Catalysed by L-aspartate oxidase: BTO02_04135.
Step 2: Iminoaspartate => Quinolinate. Quinolinate + 2 H2O + Orthophosphate <=> Iminoaspartate + Glycerone phosphate (R04292, EC 2.5.1.72). Catalysed by quinolinate synthase: BTO02_04125.
Step 3: Quinolinate => Nicotinate D-ribonucleotide. Nicotinate D-ribonucleotide + Diphosphate + CO2 <=> Quinolinate + 5-Phospho-alpha-D-ribose 1-diphosphate (R03348, EC 2.4.2.19). Catalysed by nicotinate-nucleotide pyrophosphorylase (carboxylating): BTO02_04130.
Step 4: Nicotinate D-ribonucleotide <=> Deamino-NAD+. ATP + Nicotinate D-ribonucleotide <=> Diphosphate + Deamino-NAD+ (R03005, EC 2.7.7.18). Catalysed by nicotinate-nucleotide adenylyltransferase: BTO02_14590.
Step 5: Deamino-NAD+ => NAD+. ATP + Deamino-NAD+ + Ammonia <=> AMP + Diphosphate + NAD+ (R00189, EC 6.3.1.5). Catalysed by NAD+ synthase: BTO02_27670. Alternatively: ATP + Deamino-NAD+ + L-Glutamine + H2O <=> AMP + Diphosphate + NAD+ + L-Glutamate (R00257, EC 6.3.5.1). Catalysed by NAD+ synthase (glutamine-hydrolysing): BTO02_07910.

[Further reactions]
* Nicotinate => 6-Hydroxynicotinate. Nicotinate + H2O + 2 Ferricytochrome <=> 6-Hydroxynicotinate + 2 Ferrocytochrome + 2 H+ (R09473, EC 1.17.2.1). Catalysed by nicotinate dehydrogenase subunit A: BTO02_16650, BTO02_29305; nicotinate dehydrogenase subunit B: BTO02_16645.
* Maleic acid <=> Fumarate (R01087, EC 5.2.1.1). Catalysed by maleate isomerase: BTO02_06295.
* Succinate semialdehyde => Succinate. Succinate semialdehyde + NAD+ + H2O <=> Succinate + NADH + H+ (R00713, EC 1.2.1.16). Catalysed by succinate-semialdehyde dehydrogenase / glutarate-semialdehyde dehydrogenase: gabD (BTO02_10155), BTO02_11480, BTO02_25070.
* Succinate semialdehyde => Succinate. Succinate semialdehyde + NADP+ + H2O <=> Succinate + NADPH + H+ (R00714, EC 1.2.1.16, 1.2.1.79). Catalysed by succinate-semialdehyde dehydrogenase / glutarate-semialdehyde dehydrogenase: gabD, BTO02_11480, BTO02_25070.
* Nicotinate D-ribonucleotide <=> Nicotinate. Nicotinate D-ribonucleotide + Diphosphate + ADP + Orthophosphate <=> Nicotinate + 5-Phospho-alpha-D-ribose 1-diphosphate + ATP + H2O + H+ (R01724, EC 6.3.4.21). Catalysed by nicotinate phosphoribosyltransferase: BTO02_15365.
* Nicotinate D-ribonucleotide => Nicotinate D-ribonucleoside. Nicotinate D-ribonucleotide + H2O <=> Nicotinate D-ribonucleoside + Orthophosphate (R03346, EC 3.1.3.5). Catalysed by 5'-nucleotidase: BTO02_02955; 5'/3'-nucleotidase: BTO02_12550.
* Nicotinamide D-ribonucleotide <=> NAD+. ATP + Nicotinamide D-ribonucleotide <=> Diphosphate + NAD+ (R00137, EC 2.7.7.18). Catalysed by nicotinate-nucleotide adenylyltransferase: BTO02_14590.
* NAD+ => NADP+. ATP + NAD+ <=> ADP + NADP+ (R00104, EC 2.7.1.23). Catalysed by NAD+ kinase: BTO02_17490.
* NAD+ => Nicotinamide. NAD+ + Histone N6-acetyl-L-lysine + H2O <=> Nicotinamide + Histone-L-lysine + O-Acetyl-ADP-ribose + H+ (R10633, EC 2.3.1.286). Catalysed by NAD-dependent protein deacetylase/lipoamidase: BTO02_00880.
* NAD+ => Nicotinamide. NAD+ + Protein N6-acetyl-L-lysine + H2O <=> Nicotinamide + Protein lysine + O-Acetyl-ADP-ribose + H+ (R10634, EC 2.3.1.286). Catalysed by NAD-dependent protein deacetylase/lipoamidase: BTO02_00880.
* NAD+ <=> NADP+. NADPH + NAD+ + H+ <=> NADP+ + NADH + H+ (R13176, EC 7.1.1.1). Catalysed by proton-translocating NAD(P)+ transhydrogenase subunit alpha: BTO02_03700, BTO02_17665, BTO02_17670; proton-translocating NAD(P)+ transhydrogenase subunit beta: pntB (BTO02_03705), BTO02_17660.
* Nicotinamide D-ribonucleotide => Nicotinate D-ribonucleotide. Nicotinamide D-ribonucleotide + H2O <=> Nicotinate D-ribonucleotide + Ammonia (R02322, EC 3.5.1.42). Catalysed by nicotinamide-nucleotide amidase: BTO02_17970, BTO02_29530.
* Nicotinamide D-ribonucleotide => Nicotinamide-beta-riboside. Nicotinamide D-ribonucleotide + H2O <=> Nicotinamide-beta-riboside + Orthophosphate (R02323, EC 3.1.3.5). Catalysed by 5'-nucleotidase: BTO02_02955; 5'/3'-nucleotidase: BTO02_12550.

[Modules complete in this genome]
* NAD biosynthesis, aspartate => quinolinate => NAD (M00115)
